DTDP-L-rhamnose biosynthesis in Bifidobacterium stellenboschense

Class: Carbohydrate biosynthesis. Proteins placed by automatic annotation (unreviewed entries).

Other members. Genes: BSTEL_1818 (A0A087DN09)
